Pathway: Naphthalene degradation - Pandoraea commovens
KEGG pathway pcom00626
Organism: Pandoraea commovens (Prokaryotes > Bacteria > Betaproteobacteria > Pandoraea)
Derived from the reference map by orthology, which does not show that the pathway is active here.
Class: Metabolism > Xenobiotics biodegradation and metabolism

Salicylate degradation, salicylate => gentisate (module M00638, complete in this genome):
1) Salicylate => 2,5-Dihydroxybenzoate. Salicylate + NADH + Oxygen + H+ <=> 2,5-Dihydroxybenzoate + NAD+ + H2O (R07709, EC 1.14.13.172). Catalysed by naphthalene 1,2-dioxygenase ferredoxin reductase component: NTU39_21100; salicylate 5-hydroxylase large subunit: NTU39_21095; salicylate 5-hydroxylase small subunit: NTU39_21090. Alternatively: Salicylate + NADPH + Oxygen + H+ <=> 2,5-Dihydroxybenzoate + NADP+ + H2O (R07710, EC 1.14.13.172). Catalysed by naphthalene 1,2-dioxygenase ferredoxin reductase component: NTU39_21100; salicylate 5-hydroxylase large subunit: NTU39_21095; salicylate 5-hydroxylase small subunit: NTU39_21090.

Further reactions:
- Naphthalene => cis-1,2-Dihydronaphthalene-1,2-diol. Naphthalene + Oxygen + NADH + H+ <=> cis-1,2-Dihydronaphthalene-1,2-diol + NAD+ (R02968, EC 1.14.12.12). Catalysed by naphthalene 1,2-dioxygenase ferredoxin reductase component: NTU39_21100.
- 1-Methylnaphthalene => cis-1,2-Dihydroxy-1,2-dihydro-8-methylnaphthalene. 1-Methylnaphthalene + Oxygen + NADH + H+ <=> cis-1,2-Dihydroxy-1,2-dihydro-8-methylnaphthalene + NAD+ (R06909, EC 1.14.12.12). Catalysed by naphthalene 1,2-dioxygenase ferredoxin reductase component: NTU39_21100.
- 1-Hydroxymethylnaphthalene => 1-Naphthaldehyde. 1-Hydroxymethylnaphthalene + NAD+ <=> 1-Naphthaldehyde + NADH + H+ (R06917, EC 1.1.1.1). Catalysed by S-(hydroxymethyl)glutathione dehydrogenase / alcohol dehydrogenase: NTU39_22690; alcohol dehydrogenase, propanol-preferring: NTU39_13670; alcohol dehydrogenase: yiaY (NTU39_24520).
- (2-Naphthyl)methanol => 2-Naphthaldehyde. (2-Naphthyl)methanol + NAD+ <=> 2-Naphthaldehyde + NADH + H+ (R06927, EC 1.1.1.1). Catalysed by S-(hydroxymethyl)glutathione dehydrogenase / alcohol dehydrogenase: NTU39_22690; alcohol dehydrogenase, propanol-preferring: NTU39_13670; alcohol dehydrogenase: yiaY.
- (2-Naphthyl)methanol => cis-1,2-Dihydroxy-1,2-dihydro-7-hydroxymethylnaphthalene. (2-Naphthyl)methanol + Oxygen + NADH + H+ <=> cis-1,2-Dihydroxy-1,2-dihydro-7-hydroxymethylnaphthalene + NAD+ (R06930, EC 1.14.12.12). Catalysed by naphthalene 1,2-dioxygenase ferredoxin reductase component: NTU39_21100.
- 2-Methylnaphthalene => cis-1,2-Dihydroxy-1,2-dihydro-7-methylnaphthalene. 2-Methylnaphthalene + Oxygen + NADH + H+ <=> cis-1,2-Dihydroxy-1,2-dihydro-7-methylnaphthalene + NAD+ (R06937, EC 1.14.12.12). Catalysed by naphthalene 1,2-dioxygenase ferredoxin reductase component: NTU39_21100.

Modules complete in this genome:
- Salicylate degradation, salicylate => gentisate (M00638)
